Pathway: Mismatch repair - Leptospira santarosai
KEGG pathway lst03430
Organism: Leptospira santarosai (Prokaryotes > Bacteria > Spirochaetota > Leptospira)
Derived from the reference map by orthology, which does not show that the pathway is active here.
Class: Genetic Information Processing > Replication and repair

DNA mismatch repair (MMR) is a highly conserved biological pathway that plays a key role in maintaining genomic stability. MMR corrects DNA mismatches generated during DNA replication, thereby preventing mutations from becoming permanent in dividing cells. MMR also suppresses homologous recombination and was recently shown to play a role in DNA damage signaling. Defects in MMR are associated with genome-wide instability, predisposition to certain types of cancer including HNPCC, resistance to certain chemotherapeutic agents, and abnormalities in meiosis and sterility in mammalian systems. The Escherichia coli MMR pathway has been extensively studied and is well characterized. In E. coli, the mismatch-activated MutS-MutL-ATP complex licenses MutH to incise the nearest unmethylated GATC sequence. UvrD and an exonuclease generate a gap. This gap is filled by pol III and DNA ligase. The GATC sites are then methylated by Dam. Several human MMR proteins have been identified based on their homology to E. coli MMR proteins. These include human homologs of MutS and MutL. Although E. coli MutS and MutL proteins are homodimers, human MutS and MutL homologs are heterodimers. The role of hemimethylated dGATC sites as a signal for strand discrimination is not conserved from E. coli to human. Human MMR is presumed to be nick-directed in vivo, and is thought to discriminate daughter and template strands using a strand-specific nick.

Genes:
  LSS_09519: DNA mismatch repair protein MutS [K03555]
  LSS_16286: DNA mismatch repair protein MutL [K03572]
  LSS_05573: DNA damage-inducible protein [K03657; EC 5.6.2.4]
  LSS_06864: DNA damage-inducible protein [K03657; EC 5.6.2.4]
  LSS_12524: ATPase AAA [K03657; EC 5.6.2.4]
  LSS_13489: ATP-dependent DNA helicase [K03657; EC 5.6.2.4]
  LSS_19523: exodeoxyribonuclease VII large subunit [K03601; EC 3.1.11.6]
  LSS_19518: exodeoxyribonuclease VII small subunit [K03602; EC 3.1.11.6]
  LSS_01362: single-stranded DNA-binding protein [K07462; EC 3.1.-.-]
  LSS_06984: single-stranded DNA-binding protein [K03111]
  LSS_16875: single-stranded DNA-binding protein [K03111]
  LSS_07909: DNA polymerase III subunit alpha [K02337; EC 2.7.7.7]
  LSS_20695: DNA polymerase III subunit beta [K02338; EC 2.7.7.7]
  LSS_15381: DNA polymerase III subunit gamma/tau [K02343; EC 2.7.7.7]
  LSS_18394: DNA polymerase III subunit gamma/tau [K02343; EC 2.7.7.7]
  LSS_15321: DNA polymerase III subunit delta [K02340; EC 2.7.7.7]
  LSS_20800: DNA ligase [K01972; EC 6.5.1.2]
  LSS_09144: DNA methyltransferase [K06223; EC 2.1.1.72]
